Arginine biosynthesis - Streptococcus koreensis
KEGG pathway ski00220
Organism: Streptococcus koreensis (Prokaryotes > Bacteria > Bacilli > Streptococcus)
Projected from a reference pathway through KEGG orthologs, so not all of it need apply to this organism.
Class: Metabolism > Amino acid metabolism

[Ornithine-ammonia cycle (module M00978, partly present)]
1. Ammonia => L-Glutamine. ATP + L-Glutamate + Ammonia <=> ADP + Orthophosphate + L-Glutamine (R00253, EC 6.3.1.2). Catalysed by glutamine synthetase: glnA (D7D50_04175).
2. L-Glutamine => Carbamoyl phosphate. 2 ATP + L-Glutamine + HCO3- + H2O <=> 2 ADP + Orthophosphate + L-Glutamate + Carbamoyl phosphate (R00575, EC 6.3.5.5). Catalysed by carbamoyl-phosphate synthase large subunit: D7D50_07545; carbamoyl-phosphate synthase small subunit: D7D50_07540.
3. Carbamoyl phosphate => L-Citrulline. Carbamoyl phosphate + L-Ornithine <=> Orthophosphate + L-Citrulline (R01398, EC 2.1.3.3). Catalysed by ornithine carbamoyltransferase: argF (D7D50_09590).
4. L-Citrulline => N-(L-Arginino)succinate. Reaction R01954. No gene is listed for this step.
5. N-(L-Arginino)succinate => L-Arginine. Reaction R01086. No gene is listed for this step.
6. L-Arginine => CO2 + Ammonia. Reaction R13308. No gene is listed for this step.

[Further reactions]
  Ammonia <=> Carbamoyl phosphate. ATP + Ammonia + HCO3- <=> ADP + Carbamoyl phosphate + H2O (R00150, EC 2.7.2.2). Catalysed by carbamate kinase: arcC (D7D50_09585).
  L-Glutamate <=> Ammonia. L-Glutamate + NADP+ + H2O <=> 2-Oxoglutarate + Ammonia + NADPH + H+ (R00248, EC 1.4.1.4). Catalysed by glutamate dehydrogenase (NADP+): D7D50_04915.
  L-Arginine <=> L-Citrulline. L-Arginine + H2O <=> L-Citrulline + Ammonia (R00552, EC 3.5.3.6). Catalysed by arginine deiminase: arcA (D7D50_09595).
  L-Glutamine => Ammonia. L-Glutamine + H2O <=> L-Glutamate + Ammonia (R00256, EC 6.3.5.5). Catalysed by carbamoyl-phosphate synthase large subunit: D7D50_07545; carbamoyl-phosphate synthase small subunit: D7D50_07540.
  2-Oxoglutarate => L-Glutamate. L-Alanine + 2-Oxoglutarate <=> Pyruvate + L-Glutamate (R00258, EC 2.6.1.2). Catalysed by alanine-synthesizing transaminase: D7D50_05285.

[Compounds on the reference map, across all species]
CO2; Ammonia; L-Glutamate; 2-Oxoglutarate; L-Aspartate; L-Arginine; L-Glutamine; L-Ornithine; Urea; Fumarate; Carbamoyl phosphate; HCO3-; L-Citrulline; N-Acetylornithine; N-Acetyl-L-glutamate; Urea-1-carboxylate; N-Acetyl-L-glutamate 5-semialdehyde; N-(L-Arginino)succinate; N-Acetyl-L-glutamate 5-phosphate; N-Acetyl-L-citrulline; LysW-L-glutamate; LysW-L-glutamyl 5-phosphate; LysW-L-glutamate 5-semialdehyde; LysW-L-ornithine

[Related pathways]
  Citrate cycle (TCA cycle); Pyrimidine metabolism; Alanine, aspartate and glutamate metabolism; D-Amino acid metabolism; Nitrogen metabolism
